Siroheme biosynthesis in Paraflavitalea soli

Class: Porphyrin-containing compound metabolism. Proteins placed by automatic annotation (unreviewed entries).

Sub-pathway: sirohydrochlorin from precorrin-2
Step 1 of 1: precorrin-2 dehydrogenase (EC 1.3.1.76). Genes: D3H65_19930 (A0A3B7MT20)
  precorrin-2 + NAD(+) = sirohydrochlorin + NADH + 2 H(+) [RHEA:15613]
